A KEGG organism pathway
Organism: Pseudopedobacter saltans (Prokaryotes > Bacteria > Bacteroidota > Pseudopedobacter)
Derived from the reference map by orthology, which does not show that the pathway is active here.

Reactions:
- 7-Methyl-3-oxo-6-octenoyl-CoA => 5-Methylhex-4-enoyl-CoA. 7-Methyl-3-oxo-6-octenoyl-CoA + CoA <=> 5-Methylhex-4-enoyl-CoA + Acetyl-CoA (R08091, EC 2.3.1.16). Catalysed by acetyl-CoA acyltransferase: Pedsa_2596.
- 5-Methyl-3-oxo-4-hexenoyl-CoA => 3-Methylcrotonyl-CoA. 5-Methyl-3-oxo-4-hexenoyl-CoA + CoA <=> 3-Methylcrotonyl-CoA + Acetyl-CoA (R08095, EC 2.3.1.16). Catalysed by acetyl-CoA acyltransferase: Pedsa_2596.

This pathway is Pinene, camphor and geraniol degradation - Pseudopedobacter saltans.
KEGG pathway psn00907
Class: Metabolism > Metabolism of terpenoids and polyketides
